Pyruvate metabolism in Campylobacter helveticus ATCC 51209
Subsystem of EMBL GEMs Campylobacter helveticus ATCC 51209, a genome-scale metabolic model of Campylobacter helveticus ATCC 51209. It holds 3 reactions and 3 genes.
The model file names no subsystems; reactions are grouped by the subsystem or pathway that their identifiers have in BiGG, VMH, KEGG or MetaCyc, so a group may be only a fragment of its pathway.

- Acetate + ATP <=> Acetyl phosphate + ADP in the cytosol. Acetate kinase (EC 2.7.2.15), encoded by CHELV3228_RS04135 [WP_082199656_1].
- Acetyl-CoA + Phosphate <=> Acetyl phosphate + CoA in the cytosol. Phosphotransacetylase (EC 2.3.1.8), encoded by pta [WP_082199657_1].
- H+ + Oxaloacetate => CO2 + Pyruvate in the cytosol. Oxaloacetate decarboxylase (EC 4.1.1.3), encoded by CHELV3228_RS07135 [WP_082200329_1].